GDP-alpha-D-mannose biosynthesis in Anopheles gambiae

Class: Nucleotide-sugar biosynthesis. Proteins placed by automatic annotation (unreviewed entries).

Sub-pathway: alpha-D-mannose 1-phosphate from D-fructose 6-phosphate
Step 1 of 2: mannose-6-phosphate isomerase (EC 5.3.1.8). Genes: 1272223 (Q7QEL8)
  D-mannose 6-phosphate = D-fructose 6-phosphate [RHEA:12356]
Step 2 of 2: phosphomannomutase (EC 5.4.2.8). Genes: AGAP011353 (A0A1S4H6E0)
  alpha-D-mannose 1-phosphate = D-mannose 6-phosphate [RHEA:11140]

Not placed at a step:
Other members. Genes: 5667582 (A7UVP8)
